A KEGG organism pathway
Organism: Octadecabacter arcticus (Prokaryotes > Bacteria > Alphaproteobacteria > Octadecabacter)
Genes are placed on KEGG's reference pathway by orthology. The organism may not use every step.

## Reaction sequence 1 (genes listed for only part of it)
1. L-Glutamate => 4-Aminobutanoate. Reaction R00261. No gene is listed for this step.
2. 4-Aminobutanoate <=> Succinate semialdehyde. 4-Aminobutanoate + 2-Oxoglutarate <=> Succinate semialdehyde + L-Glutamate (R01648, EC 2.6.1.19). Catalysed by 4-aminobutyrate aminotransferase: gabT (OA238_c42780).
3. Succinate semialdehyde => Succinate. Succinate semialdehyde + NAD+ + H2O <=> Succinate + NADH + H+ (R00713, EC 1.2.1.16). Catalysed by succinate-semialdehyde dehydrogenase / glutarate-semialdehyde dehydrogenase: gabD1 (OA238_c14620), gabD2 (OA238_c18330), gabD3 (OA238_c35120), gabD4 (OA238_c42770). Alternatively: Succinate semialdehyde + NADP+ + H2O <=> Succinate + NADPH + H+ (R00714, EC 1.2.1.16, 1.2.1.79). Catalysed by succinate-semialdehyde dehydrogenase / glutarate-semialdehyde dehydrogenase: gabD1, gabD2, gabD3, gabD4.

## Reaction sequence 2 (genes listed for only part of it)
1. Acetyl-CoA <=> Acetoacetyl-CoA. 2 Acetyl-CoA <=> CoA + Acetoacetyl-CoA (R00238, EC 2.3.1.9). Catalysed by acetyl-CoA C-acetyltransferase: OA238_160p1440, phaA1 (OA238_c00230), fadA (OA238_c33060), phaA2 (OA238_c37860), thlA (OA238_c40960), OA238_c42670.
2. Acetoacetyl-CoA + Acetyl-CoA => (S)-3-Hydroxy-3-methylglutaryl-CoA. Reaction R01978. No gene is listed for this step.
3. (S)-3-Hydroxy-3-methylglutaryl-CoA => Acetoacetate + Acetyl-CoA. (S)-3-Hydroxy-3-methylglutaryl-CoA <=> Acetyl-CoA + Acetoacetate (R01360, EC 4.1.3.4). Catalysed by hydroxymethylglutaryl-CoA lyase: mvaB (OA238_c28770).
4. Acetoacetate <=> (R)-3-Hydroxybutanoate. (R)-3-Hydroxybutanoate + NAD+ <=> Acetoacetate + NADH + H+ (R01361, EC 1.1.1.30). Catalysed by 3-hydroxybutyrate dehydrogenase: bdhA (OA238_c19810).
5. From the product of step 3: Acetoacetate => Acetone. Reaction R01366. No gene is listed for this step.

## Further reactions
  Acetoacetate <=> Acetoacetyl-CoA. Succinyl-CoA + Acetoacetate <=> Succinate + Acetoacetyl-CoA (R00410, EC 2.8.3.5). Catalysed by 3-oxoacid CoA-transferase subunit A: OA238_c31710; 3-oxoacid CoA-transferase subunit B: atoA (OA238_c31720).
  Succinate <=> Fumarate. Quinone + Succinate <=> Hydroquinone + Fumarate (R02164, EC 1.3.5.1). Catalysed by succinate dehydrogenase flavoprotein subunit: sdhA (OA238_c04320); succinate dehydrogenase iron-sulfur subunit: sdhB (OA238_160p0460), sdhB (OA238_c04340); succinate dehydrogenase cytochrome b subunit: sdhC (OA238_c04300); succinate dehydrogenase membrane anchor subunit: sdhD (OA238_c04310).
  Pyruvate => (S)-2-Acetolactate. (S)-2-Acetolactate + CO2 <=> 2 Pyruvate (R00226, EC 2.2.1.6). Catalysed by acetolactate synthase I/II/III large subunit: OA238_c01700, ilvI (OA238_c23310); acetolactate synthase I/III small subunit: OA238_c23320.
  (R)-Acetoin <=> (R,R)-Butane-2,3-diol. (R,R)-Butane-2,3-diol + NAD+ <=> (R)-Acetoin + NADH + H+ (R02946, EC 1.1.1.4). Catalysed by meso-butanediol dehydrogenase / (S,S)-butanediol dehydrogenase / diacetyl reductase: OA238_c14540, OA238_c39850.
  Diacetyl => (R)-Acetoin. (R)-Acetoin + NAD+ <=> Diacetyl + NADH + H+ (R02855, EC 1.1.1.303). Catalysed by meso-butanediol dehydrogenase / (S,S)-butanediol dehydrogenase / diacetyl reductase: OA238_c14540, OA238_c39850.
  Diacetyl => (S)-Acetoin. Diacetyl + NADH + H+ <=> (S)-Acetoin + NAD+ (R09078, EC 1.1.1.304). Catalysed by meso-butanediol dehydrogenase / (S,S)-butanediol dehydrogenase / diacetyl reductase: OA238_c14540, OA238_c39850.
  (S)-Acetoin <=> (S,S)-Butane-2,3-diol. (S,S)-Butane-2,3-diol + NAD+ <=> (S)-Acetoin + NADH + H+ (R03707, EC 1.1.1.76). Catalysed by meso-butanediol dehydrogenase / (S,S)-butanediol dehydrogenase / diacetyl reductase: OA238_c14540, OA238_c39850.
  Butanal => Butanoyl-CoA. Butanal + CoA + NAD+ <=> Butanoyl-CoA + NADH + H+ (R01172, EC 1.2.1.10). Catalysed by acetaldehyde dehydrogenase: OA238_c24320.
  Crotonoyl-CoA <=> (S)-3-Hydroxybutanoyl-CoA. (S)-3-Hydroxybutanoyl-CoA <=> Crotonoyl-CoA + H2O (R03026, EC 4.2.1.150, 4.2.1.17). Catalysed by short-chain-enoyl-CoA hydratase: OA238_c41370, OA238_c48670; 3-hydroxyacyl-CoA dehydrogenase / enoyl-CoA hydratase / 3-hydroxybutyryl-CoA epimerase: fadJ (OA238_c33070).
  (S)-3-Hydroxybutanoyl-CoA <=> Acetoacetyl-CoA. (S)-3-Hydroxybutanoyl-CoA + NAD+ <=> Acetoacetyl-CoA + NADH + H+ (R01975, EC 1.1.1.35). Catalysed by 3-hydroxyacyl-CoA dehydrogenase / enoyl-CoA hydratase / 3-hydroxybutyryl-CoA epimerase: fadJ.
  (S)-3-Hydroxybutanoyl-CoA <=> Acetoacetyl-CoA. (S)-3-Hydroxybutanoyl-CoA + NADP+ <=> Acetoacetyl-CoA + NADPH + H+ (R01976, EC 1.1.1.157). Catalysed by 3-hydroxybutyryl-CoA dehydrogenase: hbd (OA238_c02350).
  (S)-3-Hydroxybutanoyl-CoA <=> (R)-3-Hydroxybutanoyl-CoA (R03276, EC 5.1.2.3). Catalysed by 3-hydroxyacyl-CoA dehydrogenase / enoyl-CoA hydratase / 3-hydroxybutyryl-CoA epimerase: fadJ.
  (R)-3-Hydroxybutanoyl-CoA <=> Acetoacetyl-CoA. (R)-3-Hydroxybutanoyl-CoA + NADP+ <=> Acetoacetyl-CoA + NADPH + H+ (R01977, EC 1.1.1.36). Catalysed by acetoacetyl-CoA reductase: phaB (OA238_c37850).
  (R)-3-Hydroxybutanoyl-CoA <=> Crotonoyl-CoA. (R)-3-Hydroxybutanoyl-CoA <=> Crotonoyl-CoA + H2O (R03027, EC 4.2.1.55). Catalysed by 3-hydroxybutyryl-CoA dehydratase: OA238_c32470.
  (R)-3-Hydroxybutanoyl-CoA <=> Poly-beta-hydroxybutyrate. n (R)-3-Hydroxybutanoyl-CoA <=> Poly-beta-hydroxybutyrate + n CoA (R04254, EC 2.3.1.304). Catalysed by poly[(R)-3-hydroxyalkanoate] polymerase subunit PhaC: phbC (OA238_c06940).
  Poly-beta-hydroxybutyrate <=> (R)-3-((R)-3-Hydroxybutanoyloxy)butanoate. Poly-beta-hydroxybutyrate + H2O <=> Poly[(R)-3-hydroxybutanoate]x + (R)-3-((R)-3-Hydroxybutanoyloxy)butanoate (R05118, EC 3.1.1.75). Catalysed by poly(3-hydroxybutyrate) depolymerase: OA238_c06930.
  Maleic acid <=> Fumarate (R01087, EC 5.2.1.1). Catalysed by maleate isomerase: OA238_c03510, OA238_c08150, eutA (OA238_c23640).
  meso-2,3-Butanediol <=> (R)-Acetoin. meso-2,3-Butanediol + NAD+ <=> (R)-Acetoin + NADH + H+ (R10505, EC 1.1.1.-). Catalysed by meso-butanediol dehydrogenase / (S,S)-butanediol dehydrogenase / diacetyl reductase: OA238_c14540, OA238_c39850.

## Compounds on the reference map, across all species
Pyruvate; Acetyl-CoA; L-Glutamate; 2-Oxoglutarate; Succinate; Succinyl-CoA; Fumarate; Methanol; Butanoyl-CoA; Acetoacetate; Acetone; Succinate semialdehyde; Butanoic acid; Acetoacetyl-CoA; 4-Aminobutanoate; (S)-3-Hydroxy-3-methylglutaryl-CoA; (R)-Malate; Diacetyl; (R)-Acetoin; Crotonoyl-CoA; 4-Hydroxybutanoic acid; (R)-3-Hydroxybutanoate; (S)-3-Hydroxybutanoyl-CoA; Maleic acid; Butanal; (S)-Acetoin; Propan-2-ol; Vinylacetyl-CoA; Glutaconyl-1-CoA; Butanoylphosphate; 2-Hydroxyglutarate; (R,R)-Butane-2,3-diol; (S,S)-Butane-2,3-diol; 2-Hydroxyglutaryl-CoA; (R)-3-Hydroxybutanoyl-CoA; (R)-3-((R)-3-Hydroxybutanoyloxy)butanoate; (S)-2-Acetolactate; 1-Butanol; Poly-beta-hydroxybutyrate; 3-Butynoate; 3-Butyn-1-al; 3-Butyn-1-ol; 4-Hydroxybutyryl-CoA; Methyl acetate; meso-2,3-Butanediol; Propane; Butane

This pathway is Butanoate metabolism - Octadecabacter arcticus.
KEGG pathway oar00650
Class: Metabolism > Carbohydrate metabolism

## Related pathways
  Glycolysis / Gluconeogenesis; Citrate cycle (TCA cycle); Alanine, aspartate and glutamate metabolism; Arginine and proline metabolism; Pyruvate metabolism; Vitamin B6 metabolism
